Tyrosine metabolism in Anaerococcus prevotii ACS 065 V Col13
Subsystem of AGORA2 Anaerococcus prevotii ACS 065 V Col13, a genome-scale metabolic model of Anaerococcus prevotii ACS 065 V Col13, version 2.01. It holds 4 reactions and 6 genes.

1. 2-iminoacetate synthase
   S-Adenosyl-L-methionine + NADPH + L-tyrosine <-> 5-Deoxyadenosine + H+ + Iminoglycine + L-methionine + NADP+ + p-Cresol  (cytosol)
   Genes: 879305.3.736.peg or 879305.3.811.peg

2. 3-Maleylpyruvate cis-trans-isomerase
   Maleylpyruvate <-> 3-Fumarylpyruvate  (cytosol)
   Genes: WP_004834598.1 or WP_004834387.1

3. ATP:[protein]-L-tyrosine O-phosphotransferase (receptor-type)
   ATP + H+ + Protein tyrosine <-> Protein Tyrosine Phosphate + ADP  (cytosol)
   Genes: WP_004834429.1

4. Tyrosine Transaminase, EC 2.6.1.1, 2.6.1.5, 2.6.1.57, 2.6.1.9
   2-Oxoglutarate + L-tyrosine <-> 3-(4-hydroxyphenyl)pyruvate + L-glutamate  (cytosol)
   Genes: 879305.3.1613_16_21.peg or 879305.3.1613_16_21.peg